Organism: Eubacterium maltosivorans. Proteins placed by automatic annotation (unreviewed entries).

Sub-pathway: (R,R)-butane-2,3-diol from pyruvate
Step 2 of 3: acetolactate decarboxylase (EC 4.1.1.5). Genes: CPZ25_018455 (A0A4P9CBZ3)
  (2S)-2-acetolactate + H(+) = (R)-acetoin + CO2 [RHEA:21580]

Pathway: (R,R)-butane-2,3-diol biosynthesis (polyol metabolism) in Eubacterium maltosivorans.
